Na+-translocating Fd:NADH oxidoreductase in Usitatibacter palustris Swamp67

Genome GCF_013003985.1 (Betaproteobacteria); 1 of 6 orthologous groups present.

- RnfB, Na+-translocating ferredoxin:NAD+ oxidoreductase RNF, RnfB subunit (COG2878; EC 7.2.1.2): DSM104440_RS12360 (WP_212758344.1, 177 aa)
  2 reduced [2Fe-2S]-[ferredoxin] + Na(+)(in) + NAD(+) + H(+) = 2 oxidized [2Fe-2S]-[ferredoxin] + Na(+)(out) + NADH
Not found in this genome: RnfA (COG4657), RnfC (COG4656), RnfD (COG4658), RnfE (COG4660), RnfG (COG4659)
